L-phenylalanine biosynthesis in Formosa agariphila KMM 3901

Class: Amino-acid biosynthesis. Proteins placed by automatic annotation (unreviewed entries).

Sub-pathway: phenylpyruvate from prephenate
Step 1 of 1: prephenate dehydratase (EC 4.2.1.51). Genes: BN863_3670 (T2KJA9)
  prephenate + H(+) = 3-phenylpyruvate + CO2 + H2O [RHEA:21648]
